Nucleotide excision repair - Vibrio aestuarianus 08_114_4T3
KEGG pathway vaes03420
Organism: Vibrio aestuarianus 08_114_4T3 (Prokaryotes > Bacteria > other Gammaproteobacteria > Vibrionales)
Genes are placed on KEGG's reference pathway by orthology. The organism may not use every step.
Only part of this genome's gene assignments is listed here.
Class: Genetic Information Processing > Replication and repair

Genes:
  uvrB (MCL31_02205): excinuclease ABC subunit B [K03702]
